UDP-N-acetyl-alpha-D-glucosamine biosynthesis in Clavibacter michiganensis

Class: Nucleotide-sugar biosynthesis. Proteins placed by automatic annotation (unreviewed entries).

Sub-pathway: UDP-N-acetyl-alpha-D-glucosamine from N-acetyl-alpha-D-glucosamine 1-phosphate
Step 1 of 1: UDP-N-acetylglucosamine diphosphorylase (EC 2.7.7.23); glucosamine-1-phosphate N-acetyltransferase (EC 2.3.1.157). Genes: glmU_1 (BFL37_00130, A0A251YVK1)
  N-acetyl-alpha-D-glucosamine 1-phosphate + UTP + H(+) = UDP-N-acetyl-alpha-D-glucosamine + diphosphate [RHEA:13509]
  alpha-D-glucosamine 1-phosphate + acetyl-CoA = N-acetyl-alpha-D-glucosamine 1-phosphate + CoA + H(+) [RHEA:13725]
